One subsystem of AGORA2 Bifidobacterium longum subsp infantis BT1, a genome-scale metabolic model of Bifidobacterium longum subsp infantis BT1, version 2.01: 7 reactions and 14 genes.

1. b-galactosidase, EC 3.2.1.23
   H2O + Lactose -> D-Galactose + D-glucose  (cytosol)
   Genes: Bifidobacterium_longum_subsp_infantis_BT1__.RAST.CDS.946 or Bifidobacterium_longum_subsp_infantis_BT1__.RAST.CDS.221 or Bifidobacterium_longum_subsp_infantis_BT1__.RAST.CDS.105 or Bifidobacterium_longum_subsp_infantis_BT1__.RAST.CDS.1098 or Bifidobacterium_longum_subsp_infantis_BT1__.RAST.CDS.458
   MetaNetX MNXR93705

2. Galactokinase, EC 2.7.1.6
   ATP + D-Galactose -> ADP + D-galactopyranose 1-phosphate + H+  (cytosol)
   Genes: Bifidobacterium_longum_subsp_infantis_BT1__.RAST.CDS.159
   MetaNetX MNXR32659

3. Galactose-1-Phosphate Uridylyltransferase, EC 2.7.7.10, 2.7.7.64
   D-galactopyranose 1-phosphate + H+ + UTP <-> Diphosphate + UDP-D-galactose(2-)  (cytosol)
   Genes: Bifidobacterium_longum_subsp_infantis_BT1__.RAST.CDS.160
   Rhea 14212; KEGG R00502; MetaNetX MNXR100014

4. UDPglucose 4-Epimerase, EC 5.1.3.2
   UDPglucose <-> UDP-D-galactose(2-)  (cytosol)
   Genes: Bifidobacterium_longum_subsp_infantis_BT1__.RAST.CDS.205 or Bifidobacterium_longum_subsp_infantis_BT1__.RAST.CDS.1307 or Bifidobacterium_longum_subsp_infantis_BT1__.RAST.CDS.1210 or Bifidobacterium_longum_subsp_infantis_BT1__.RAST.CDS.515 or Bifidobacterium_longum_subsp_infantis_BT1__.RAST.CDS.264 or Bifidobacterium_longum_subsp_infantis_BT1__.RAST.CDS.197
   KEGG R00291; MetaNetX MNXR105057

5. UDPglucose-Hexose-1-Phosphate Uridylyltransferase, EC 2.7.7.12
   D-galactopyranose 1-phosphate + UDPglucose <-> D-Glucose 1-phosphate + UDP-D-galactose(2-)  (cytosol)
   KEGG R00955; MetaNetX MNXR105090

6. UTP-Glucose-1-Phosphate Uridylyltransferase, EC 2.7.7.9
   D-Glucose 1-phosphate + H+ + UTP <-> Diphosphate + UDPglucose  (cytosol)
   Genes: Bifidobacterium_longum_subsp_infantis_BT1__.RAST.CDS.1884
   MetaNetX MNXR69105

7. Tagatose-bisphosphate aldolase, EC 4.1.2.40
   D-Tagatose 1,6-biphosphate <-> Dihydroxyacetone phosphate + Glyceraldehyde 3-phosphate  (cytosol)
   MetaNetX MNXR51075

Subsystem: Galactose metabolism